1,6-anhydro-N-acetylmuramate degradation in Rhizobium deserti

Class: Amino-sugar metabolism. Proteins placed by automatic annotation (unreviewed entries).

Member: anhydro-N-acetylmuramic acid kinase (EC 2.7.1.170). Genes: anmK (E2F50_18510, A0A4R5UBK6)
  1,6-anhydro-N-acetyl-beta-muramate + ATP + H2O = N-acetyl-D-muramate 6-phosphate + ADP + H(+) [RHEA:24952]
